Others in Achromobacter insuavis AXX A
Subsystem of AGORA2 Achromobacter insuavis AXX A, a genome-scale metabolic model of Achromobacter insuavis AXX A, version 2.01. It holds 3 reactions and 5 genes.

1. NADPH protein-disulfide oxidoreductase
   NADP+ + Protein dithiol <-> H+ + NADPH + Protein disulfide  (cytosol)
   Genes: Achromobacter_insuavis_AXX_A__.RAST.CDS.1973

2. Tricarballylate oxidase
   Ubiquinone-8 + Tricarballylate -> cis-Aconitate + Ubiquinol-8  (cytosol)
   Genes: Achromobacter_insuavis_AXX_A__.RAST.CDS.1419 and Achromobacter_insuavis_AXX_A__.RAST.CDS.1420

3. Peptide-methionine thioredoxin-disulfide S-oxidoreductase
   H2O + Peptide-L-methionine + Oxidized thioredoxin <-> Peptide-L-methionine (R)-S-oxide + Reduced thioredoxin  (cytosol)
   Genes: Achromobacter_insuavis_AXX_A__.RAST.CDS.5361 or Achromobacter_insuavis_AXX_A__.RAST.CDS.3472

Genes: Achromobacter_insuavis_AXX_A__.RAST.CDS.1973, Achromobacter_insuavis_AXX_A__.RAST.CDS.1419, Achromobacter_insuavis_AXX_A__.RAST.CDS.1420, Achromobacter_insuavis_AXX_A__.RAST.CDS.5361, Achromobacter_insuavis_AXX_A__.RAST.CDS.3472